FoxO signaling pathway - Molothrus aeneus (bronzed cowbird)
KEGG pathway maen04068
Organism: Molothrus aeneus (bronzed cowbird) (Eukaryotes > Animals > Birds > Passeriformes)
The steps and any description are KEGG's general ones. This genome's genes are matched to them by orthology.
Only part of this genome's gene assignments is listed here.
Class: Environmental Information Processing > Signal transduction

[Interactions and regulation (reference wiring, genes placed by orthology)]
* TGFB2/TGFB3 activates TGFBR1/TGFBR2/136558953 [TGFBR2].
* ADP activates STK11.
* STK11 activates PRKAA2 group (PRKAA2, PRKAA1, PRKAB2, PRKAB1, PRKAG2, PRKAG3, PRKAG1, 136568526 [PRKAA]) and FOXO1 group (FOXO1, FOXO3, FOXO4, FOXO6) by phosphorylation.
* PRKAA2 group activates FOXO1 group by phosphorylation.
* AMP activates STK11.
* MAPK10/MAPK8/MAPK9 activates FOXO1 group by phosphorylation.
* STK4 activates FOXO1 group by phosphorylation.
* NLK inhibits FOXO1 group by phosphorylation.
* IGF1 activates IGF1R.
* IGF1R activates IRS1.
* IRS1 activates PIK3CB group (PIK3CB, PIK3CA, PIK3CD, PIK3R3, PIK3R2, PIK3R1).
* PIK3CB group activates Phosphatidylinositol-3,4,5-trisphosphate.
* Phosphatidylinositol-3,4,5-trisphosphate activates PDPK1.
* PDPK1 activates CHUK/IKBKB, AKT3/AKT1/AKT2 and SGK1/SGK2/SGK3 by phosphorylation.
* SGK1/SGK2/SGK3 inhibits FOXO1 group by phosphorylation.
* AKT3/AKT1/AKT2 activates CHUK/IKBKB by phosphorylation.
* AKT3/AKT1/AKT2 inhibits FOXO1 group by phosphorylation.
* CHUK/IKBKB inhibits FOXO1 group by phosphorylation.
* CHUK/IKBKB inhibits PTEN.
* PTEN inhibits Phosphatidylinositol-3,4,5-trisphosphate by dephosphorylation.
* HOMER2/HOMER3/HOMER1 indirectly activates PIK3CB group.
* SETD7 inhibits FOXO1 group by methylation.
* IL10 indirectly activates STAT3.
* STAT3 activates FOXO1 group.
* MAPK11 group (MAPK11, MAPK12, MAPK13, MAPK14) activates FOXO1 group by phosphorylation.
* CDK2 inhibits FOXO1 group by phosphorylation.
* USP7 inhibits FOXO1 group.
* FOXO1 group induces expression of CCNB2/CCNB3, CCND1/CCND2, CDKN1A, CDKN1B, PLK1 group (PLK1, PLK2, PLK3, PLK4), GADD45A/GADD45B/GADD45G, FASLG, TNFSF10, BNIP3, GABARAPL2/GABARAPL1, CAT, SOD2, PCK1, G6PC2/G6PC1/G6PC3, KLF2, S1PR1/S1PR4, RAG1 and FBXO25/FBXO32.
* EGF activates EGFR.
* EGFR activates GRB2.
* GRB2 activates SOS1/SOS2.
* SOS1/SOS2 activates KRAS/NRAS.
* KRAS/NRAS activates BRAF/RAF1.
* BRAF/RAF1 activates MAP2K1/MAP2K2 by phosphorylation.
* MAP2K1/MAP2K2 activates MAPK1 by phosphorylation.
* MAPK1 inhibits FOXO1 group by phosphorylation.

[Genes]
* PIK3CB (136560512): phosphatidylinositol-4,5-bisphosphate 3-kinase catalytic subunit alpha/beta/delta [K00922; EC 2.7.1.153]
* PIK3CA (136560860): phosphatidylinositol-4,5-bisphosphate 3-kinase catalytic subunit alpha/beta/delta [K00922; EC 2.7.1.153]
* PIK3CD (136565364): phosphatidylinositol-4,5-bisphosphate 3-kinase catalytic subunit alpha/beta/delta [K00922; EC 2.7.1.153]
* G6PC2 (136558978): glucose-6-phosphatase [K01084; EC 3.1.3.9]
* G6PC1 (136567393): glucose-6-phosphatase [K01084; EC 3.1.3.9]
* G6PC3 (136567506): glucose-6-phosphatase [K01084; EC 3.1.3.9]
* PTEN (136559249): phosphatidylinositol-3,4,5-trisphosphate 3-phosphatase and dual-specificity protein phosphatase PTEN [K01110; EC 3.1.3.16, 3.1.3.48, 3.1.3.67]
* PCK1 (136563995): phosphoenolpyruvate carboxykinase (GTP) [K01596; EC 4.1.1.32]
* CDK2 (136567835): cyclin-dependent kinase 2 [K02206; EC 2.7.11.22]
* PIK3R3 (136559816): phosphoinositide-3-kinase regulatory subunit alpha/beta/delta [K02649]
* PIK3R2 (136566850): phosphoinositide-3-kinase regulatory subunit alpha/beta/delta [K02649]
* PIK3R1 (136568695): phosphoinositide-3-kinase regulatory subunit alpha/beta/delta [K02649]
* SOS1 (136554445): son of sevenless [K03099]
* SOS2 (136557868): son of sevenless [K03099]
* CAT (136558195): catalase [K03781; EC 1.11.1.6]
* S1PR1 (136560135): sphingosine 1-phosphate receptor 1 [K04288]
* S1PR4 (136566867): sphingosine 1-phosphate receptor 4 [K04293]
* EGF (136555448): epidermal growth factor [K04357]
* EGFR (136571707): epidermal growth factor receptor [K04361; EC 2.7.10.1]
* GRB2 (136566440): growth factor receptor-bound protein 2 [K04364]
* BRAF (136556504): B-Raf proto-oncogene serine/threonine-protein kinase [K04365; EC 2.7.11.1]
* RAF1 (136561708): RAF proto-oncogene serine/threonine-protein kinase [K04366; EC 2.7.11.1]
* MAP2K1 (136561931): mitogen-activated protein kinase kinase 1 [K04368; EC 2.7.12.2]
* MAP2K2 (136566876): mitogen-activated protein kinase kinase 2 [K04369; EC 2.7.12.2]
* MAPK1 (136564195): mitogen-activated protein kinase 1/3 [K04371; EC 2.7.11.24]
* 136558953: TGF-beta receptor type-2 [K04388; EC 2.7.11.30]
* TGFBR2 (136571071): TGF-beta receptor type-2 [K04388; EC 2.7.11.30]
* FASLG (136559809): tumor necrosis factor ligand superfamily member 6 [K04389]
* GADD45A (136560073): growth arrest and DNA-damage-inducible protein [K04402]
* GADD45B (136567031): growth arrest and DNA-damage-inducible protein [K04402]
* GADD45G (136568901): growth arrest and DNA-damage-inducible protein [K04402]
* STK4 (136563748): serine/threonine kinase 4 [K04411]
* MAPK10 (136555388): mitogen-activated protein kinase 8/9/10 (c-Jun N-terminal kinase) [K04440; EC 2.7.11.24]
* MAPK8 (136559758): mitogen-activated protein kinase 8/9/10 (c-Jun N-terminal kinase) [K04440; EC 2.7.11.24]
* MAPK9 (136563238): mitogen-activated protein kinase 8/9/10 (c-Jun N-terminal kinase) [K04440; EC 2.7.11.24]
* MAPK11 (136557093): p38 MAP kinase [K04441; EC 2.7.11.24]
* MAPK12 (136557094): p38 MAP kinase [K04441; EC 2.7.11.24]
* MAPK13 (136566320): p38 MAP kinase [K04441; EC 2.7.11.24]
* MAPK14 (136566321): p38 MAP kinase [K04441; EC 2.7.11.24]
* AKT3 (136554554): RAC serine/threonine-protein kinase [K04456; EC 2.7.11.1]
* AKT1 (136557839): RAC serine/threonine-protein kinase [K04456; EC 2.7.11.1]
* AKT2 (136569570): RAC serine/threonine-protein kinase [K04456; EC 2.7.11.1]
* CHUK (136559336): inhibitor of nuclear factor kappa-B kinase subunit alpha [K04467; EC 2.7.11.10]
* NLK (136565135): nemo like kinase [K04468; EC 2.7.11.24]
* EP300 (136556403): E1A/CREB-binding protein [K04498; EC 2.3.1.48]
* CREBBP (136563275): E1A/CREB-binding protein [K04498; EC 2.3.1.48]
* CCND1 (136557571): G1/S-specific cyclin-D1 [K04503]
* INS (136558430): insulin [K04526]
* SOD2 (136554748): superoxide dismutase, Fe-Mn family [K04564; EC 1.15.1.1]
* TGFBR1 (136561435): TGF-beta receptor type-1 [K04674; EC 2.7.11.30]
* STAT3 (136567247): signal transducer and activator of transcription 3 [K04692]
* TNFSF10 (136560539): tumor necrosis factor ligand superfamily member 10 [K04721]
* IGF1R (136562375): insulin-like growth factor 1 receptor [K05087; EC 2.7.10.1]
* IL10 (136566368): interleukin 10 [K05443]
* IGF1 (136556755): insulin-like growth factor 1 [K05459]
* PDPK1 (136563408): 3-phosphoinositide dependent protein kinase-1 [K06276; EC 2.7.11.1]
* CDKN1B (136557048): cyclin-dependent kinase inhibitor 1B [K06624]
* CDKN1A (136566234): cyclin-dependent kinase inhibitor 1A [K06625]
* PLK1 (136563589): polo-like kinase 1 [K06631; EC 2.7.11.21]
* MDM2 (136556694): E3 ubiquitin-protein ligase Mdm2 [K06643; EC 2.3.2.27]
* PRKAA2 (136559949): 5'-AMP-activated protein kinase, catalytic alpha subunit [K07198; EC 2.7.11.31]
* 136568526: 5'-AMP-activated protein kinase, catalytic alpha subunit [K07198; EC 2.7.11.31]
* PRKAA1 (136569055): 5'-AMP-activated protein kinase, catalytic alpha subunit [K07198; EC 2.7.11.31]
* PRKAB2 (136560297): 5'-AMP-activated protein kinase, regulatory beta subunit [K07199]
* PRKAB1 (136564221): 5'-AMP-activated protein kinase, regulatory beta subunit [K07199]
* PRKAG2 (136557232): 5'-AMP-activated protein kinase, regulatory gamma subunit [K07200]
* PRKAG3 (136558776): 5'-AMP-activated protein kinase, regulatory gamma subunit [K07200]
* PRKAG1 (136567992): 5'-AMP-activated protein kinase, regulatory gamma subunit [K07200]
* FOXO1 (136553422): forkhead box protein O1 [K07201]
* IKBKB (136567611): inhibitor of nuclear factor kappa-B kinase subunit beta [K07209; EC 2.7.11.10]
* STK11 (136567016): serine/threonine-protein kinase 11 [K07298; EC 2.7.11.1]
* KRAS (136557374): GTPase KRas [K07827]
* NRAS (136566367): GTPase NRas [K07828]
* GABARAPL2 (136561401): GABA(A) receptor-associated protein [K08341]
* GABARAPL1 (136568410): GABA(A) receptor-associated protein [K08341]
* PLK2 (136568706): polo-like kinase 2 [K08861; EC 2.7.11.21]
* PLK3 (136560003): polo-like kinase 3 [K08862; EC 2.7.11.21]
* PLK4 (136555340): polo-like kinase 4 [K08863; EC 2.7.11.21]
* FOXO3 (136554829): forkhead box protein O3 [K09408]
* CCND2 (136557151): G1/S-specific cyclin-D2 [K10151]
* FBXO25 (136554908): F-box protein 25/32 [K10305]
* FBXO32 (136566811): F-box protein 25/32 [K10305]
* RAG1 (136558285): V(D)J recombination-activating protein 1 [K10628; EC 2.3.2.27]
* SETD7 (136556305): [histone H3]-lysine4 N-methyltransferase [K11431; EC 2.1.1.364]
* USP7 (136563303): ubiquitin carboxyl-terminal hydrolase 7 [K11838; EC 3.4.19.12]
* FOXO4 (136562620): forkhead box protein O4 [K12358]
* SGK1 (136554756): serum/glucocorticoid-regulated kinase 1 [K13302; EC 2.7.11.1]
* SGK2 (136563793): serum/glucocorticoid-regulated kinase 2 [K13303; EC 2.7.11.1]
* SGK3 (136565171): serum/glucocorticoid-regulated kinase 3 [K13304; EC 2.7.11.1]
* TGFB2 (136554447): transforming growth factor beta-2 [K13376]
* TGFB3 (136557526): transforming growth factor beta-3 [K13377]
* HOMER2 (136562098): homer [K15010]
* HOMER3 (136566881): homer [K15010]
* HOMER1 (136569434): homer [K15010]
* BNIP3 (136559260): BCL2/adenovirus E1B 19 kDa protein-interacting protein 3 [K15464]
* IRS1 (136560695): insulin receptor substrate 1 [K16172]
* KLF2 (136567020): krueppel-like factor 2 [K17845]
* FOXO6 (136565882): forkhead box protein O6 [K17847]
* CCNB2 (136562341): G2/mitotic-specific cyclin-B2 [K21770]
* CCNB3 (136562494): G2/mitotic-specific cyclin-B3 [K21771]
